One subsystem of EMBL GEMs Hymenobacter daecheongensis DSM 21074, a genome-scale metabolic model of Hymenobacter daecheongensis DSM 21074: 3 reactions and 4 genes.
The model file names no subsystems; reactions are grouped by the subsystem or pathway that their identifiers have in BiGG, VMH, KEGG or MetaCyc, so a group may be only a fragment of its pathway.

1. Beta-glucosidase, EC 3.2.1.74
   H2O + Cellobiose -> 2 D-Glucose  (cytosol)
   Genes: WP_084538945.1

2. Alpha glucosidase, EC 3.2.1.20
   H2O + Maltose -> 2 D-Glucose  (cytosol)
   Genes: WP_073105369.1 or WP_073110135.1

3. Alpha,alpha-trehalase, EC 3.2.1.28
   H2O + Trehalose -> 2 D-Glucose  (extracellular space)
   Genes: WP_073111079.1

Genes: WP_084538945.1, WP_073105369.1, WP_073110135.1, WP_073111079.1

Subsystem: Starch and sucrose metabolism